One subsystem of Gut microbiome atlas model msp_0767, a genome-scale metabolic model of unclassified Tyzzerella (metagenomic species pangenome msp_0767): 8 reactions.
The model file names no subsystems; reactions are grouped by the subsystem or pathway that their identifiers have in BiGG, VMH, KEGG or MetaCyc, so a group may be only a fragment of its pathway.

- NAD + Formate → NADH + CO2 in the cytosol. Formate:NAD+ oxidoreductase (EC 1.2.1.2), no gene assigned.
- NAD + Glycine + Tetrahydrofolate ⇌ NADH + CO2 + NH3 + 5-10-Methylenetetrahydrofolate in the cytosol. glycine synthase (EC 2.1.2.10), no gene assigned.
- Hydroxypyruvate ⇌ Tartronate semialdehyde in the cytosol. Hydroxypyruvate ketol-isomerase (EC 5.3.1.22), no gene assigned.
- O2 + D-Ribulose 1,5-bisphosphate → 2 H+ + 3-Phosphoglycerate + 2-Phosphoglycolate in the cytosol. D-Ribulose 1,5-bisphosphate carboxy-lyase (dimerizing) (EC 4.1.1.39), no gene assigned.
- H2O + 2-Phosphoglycolate → Phosphate + H+ + Glycolate in the cytosol. 2-Phosphoglycolate phosphohydrolase (EC 3.1.3.18), no gene assigned.
- O2 + Glycolate → H2O2 + Glyoxalate in the cytosol. (S)-2-Hydroxy-acid:oxygen 2-oxidoreductase (EC 1.1.3.15), no gene assigned.
- NADH + Glyoxalate + H+ → NAD + Glycolate in the cytosol. Glycolate:NAD+ oxidoreductase (EC 1.1.1.26, 1.1.1.29), no gene assigned.
- 2-Oxoglutarate + L-Glutamine + 2 H+ + 2 Reducedferredoxin → 2 L-Glutamate + 2 Oxidizedferredoxin in the cytosol. L-Glutamate:ferredoxin oxidoreductase (transaminating) (EC 1.4.7.1), no gene assigned.

Subsystem: Glyoxylate and dicarboxylate metabolism